Organism: Musa acuminata
Source: MapMan bin assignment (PLAZA 5.0)

Genes assigned to this bin (2):
- Ma03_g21150
- Ma07_g20330

MapMan bin: Protein biosynthesis > translation elongation > eEF2 mRNA-translocation factor activity > regulatory eEF2 diphthamide-modification > diphthamide biosynthesis co-chaperone (DPH4)
Identifier: 17.5.2.2.4
Parent bin: Protein biosynthesis > translation elongation > eEF2 mRNA-translocation factor activity > regulatory eEF2 diphthamide-modification
